L-isoleucine biosynthesis in Palleronia aestuarii

Class: Amino-acid biosynthesis. Proteins placed by automatic annotation (unreviewed entries).

Sub-pathway: 2-oxobutanoate from L-threonine
Step 1 of 1: threonine ammonia-lyase (EC 4.3.1.19). Genes: ilvA (LX81_00649, A0A2W7NEV5)
  L-threonine = 2-oxobutanoate + NH4(+) [RHEA:22108]

Sub-pathway: L-isoleucine from 2-oxobutanoate
Step 1 of 4: acetolactate synthase (EC 2.2.1.6). Genes: LX81_01148 (A0A2W7NPH1), LX81_01146 (A0A2W7P527)
  2 pyruvate + H(+) = (2S)-2-acetolactate + CO2 [RHEA:25249]
Step 2 of 4: ketol-acid reductoisomerase (NADP(+)) (EC 1.1.1.86); ketol-acid reductoisomerase [NAD(P)(+)] (EC 1.1.1.383). Genes: ilvC (LX81_02512, A0A2W7Q0A7)
  (2R)-2,3-dihydroxy-3-methylbutanoate + NADP(+) = (2S)-2-acetolactate + NADPH + H(+) [RHEA:22068]
  (2R,3R)-2,3-dihydroxy-3-methylpentanoate + NADP(+) = (S)-2-ethyl-2-hydroxy-3-oxobutanoate + NADPH + H(+) [RHEA:13493]
Step 3 of 4: dihydroxy-acid dehydratase (EC 4.2.1.9). Genes: ilvD (LX81_02484, A0A2W7N6W5)
  (2R)-2,3-dihydroxy-3-methylbutanoate = 3-methyl-2-oxobutanoate + H2O [RHEA:24809]
  (2R,3R)-2,3-dihydroxy-3-methylpentanoate = (S)-3-methyl-2-oxopentanoate + H2O [RHEA:27694]
Step 4 of 4: branched-chain-amino-acid transaminase (EC 2.6.1.42). Genes: ilvE (LX81_03807, A0A2W7MV29)
  L-isoleucine + 2-oxoglutarate = (S)-3-methyl-2-oxopentanoate + L-glutamate [RHEA:24801]
  L-valine + 2-oxoglutarate = 3-methyl-2-oxobutanoate + L-glutamate [RHEA:24813]
  L-leucine + 2-oxoglutarate = 4-methyl-2-oxopentanoate + L-glutamate [RHEA:18321]
